Organism: Physcomitrium patens
Source: MapMan bin assignment (PLAZA 5.0)

Genes assigned to this bin (1):
- LOC112289309 (serine/threonine-protein kinase STN8, chloroplastic)

MapMan bin: Photosynthesis > photophosphorylation > photosystem II > photosynthetic acclimation > regulatory phosphorylation > protein kinase (STN8)
Identifier: 1.1.1.5.1.2
Parent bin: Photosynthesis > photophosphorylation > photosystem II > photosynthetic acclimation > regulatory phosphorylation
